Menaquinone biosynthesis in Legionella busanensis

Class: Quinol/quinone metabolism. Proteins placed by automatic annotation (unreviewed entries).

Sub-pathway: menaquinol from 1,4-dihydroxy-2-naphthoate
Step 2 of 2: demethylmenaquinone methyltransferase (EC 2.1.1.163); 2-methoxy-6-polyprenyl-1,4-benzoquinol methylase (EC 2.1.1.201). Genes: ubiE_1 (NCTC13316_00089, A0A378JFY8)
  a 2-demethylmenaquinol + S-adenosyl-L-methionine = a menaquinol + S-adenosyl-L-homocysteine + H(+) [RHEA:42640]
  a 2-methoxy-6-(all-trans-polyprenyl)benzene-1,4-diol + S-adenosyl-L-methionine = a 5-methoxy-2-methyl-3-(all-trans-polyprenyl)benzene-1,4-diol + S-adenosyl-L-homocysteine + H(+) [RHEA:28286]
